Lipoprotein biosynthesis (N-acyl transfer) in Thiocystis violascens DSM 198

Class: Protein modification. Proteins placed by automatic annotation (unreviewed entries).

Member: apolipoprotein N-acyltransferase (EC 2.3.1.269). Genes: lnt (Thivi_3614, I3YEQ0)
  N-terminal S-1,2-diacyl-sn-glyceryl-L-cysteinyl-[lipoprotein] + a glycerophospholipid = N-acyl-S-1,2-diacyl-sn-glyceryl-L-cysteinyl-[lipoprotein] + a 2-acyl-sn-glycero-3-phospholipid + H(+) [RHEA:48228]
